# Photosynthesis > calvin cycle > ribulose-1,5-bisphosphat carboxylase/oxygenase (RuBisCo) activity > RuBisCo assembly > assembly factor (RbcX)

Organism: Dioscorea dumetorum
Source: MapMan bin assignment (PLAZA 5.0)

Genes assigned to this bin (4):
DDU500G0284 DDU664G0006 DDU665G0002 DDU693G0607

Identifier: 1.2.1.2.4
Parent bin: Photosynthesis > calvin cycle > ribulose-1,5-bisphosphat carboxylase/oxygenase (RuBisCo) activity > RuBisCo assembly
